Citric Acid Cycle in Desulfovibrio bastinii DSM 16055
Subsystem of EMBL GEMs Desulfovibrio bastinii DSM 16055, a genome-scale metabolic model of Desulfovibrio bastinii DSM 16055. It holds 7 reactions and 6 genes.
The model file names no subsystems; reactions are grouped by the subsystem or pathway that their identifiers have in BiGG, VMH, KEGG or MetaCyc, so a group may be only a fragment of its pathway.

1. Citrate synthase (CS), EC 2.3.3.3
   Acetyl-CoA + H2O + Oxaloacetate -> Citrate + CoA + H+  (cytosol)
   Genes: WP_027180213.1

2. Aconitase (ACONT), EC 4.2.1.3
   Citrate <-> Isocitrate  (cytosol)
   Genes: WP_027178549.1

3. Aconitase (half-reaction B, Isocitrate hydro-lyase) (ACONTb), EC 4.2.1.3
   Cis-Aconitate + H2O <-> Isocitrate  (cytosol)
   Genes: WP_027178549.1

4. Isocitrate dehydrogenase (NADP) (ICDHyr), EC 1.1.1.42
   Isocitrate + NADP+ <-> 2-Oxoglutarate + CO2 + NADPH  (cytosol)
   Genes: WP_027177929.1

5. Aconitase (half-reaction A, Citrate hydro-lyase) (ACONTa), EC 4.2.1.3
   Citrate <-> Cis-Aconitate + H2O  (cytosol)
   Genes: WP_027178549.1

6. Fumarase (FUM), EC 4.2.1.2
   Fumarate + H2O <-> L-Malate  (cytosol)
   Genes: WP_027180295.1 and WP_027180296.1

7. Succinate dehydrogenase (SUCD1), EC 1.3.5.1
   FADH2 + Fumarate -> FAD + Succinate  (cytosol)
   Genes: WP_027180141.1